Protein homeostasis > ubiquitin-proteasome system > ubiquitin-fold protein conjugation > ubiquitin conjugation (ubiquitylation) > polyubiquitination > Ubc13-Uev1 conjugating E2 complex
Carica papaya, MapMan bin assignment (PLAZA 5.0)

Identifier: 19.2.2.1.5.1
Parent bin: Protein homeostasis > ubiquitin-proteasome system > ubiquitin-fold protein conjugation > ubiquitin conjugation (ubiquitylation) > polyubiquitination
Child terms with annotated genes: Protein homeostasis > ubiquitin-proteasome system > ubiquitin-fold protein conjugation > ubiquitin conjugation (ubiquitylation) > polyubiquitination > Ubc13-Uev1 conjugating E2 complex > component Ubc13 (2); Protein homeostasis > ubiquitin-proteasome system > ubiquitin-fold protein conjugation > ubiquitin conjugation (ubiquitylation) > polyubiquitination > Ubc13-Uev1 conjugating E2 complex > component Uev1 (2)

Protein homeostasis > ubiquitin-proteasome system > ubiquitin-fold protein conjugation > ubiquitin conjugation (ubiquitylation) > polyubiquitination > Ubc13-Uev1 conjugating E2 complex > component Ubc13 (2):
Cpa.g.sc1.390 Cpa.g.sc190.5

Protein homeostasis > ubiquitin-proteasome system > ubiquitin-fold protein conjugation > ubiquitin conjugation (ubiquitylation) > polyubiquitination > Ubc13-Uev1 conjugating E2 complex > component Uev1 (2):
- Cpa.g.sc104.68
- Cpa.g.sc2.210
